MapMan bin: Protein biosynthesis > organelle machinery > mitochondrial ribosome
Species: Micromonas commoda
Database: MapMan bin assignment (PLAZA 5.0)
Identifier: 17.7.1
Parent bin: Protein biosynthesis > organelle machinery
Child terms with annotated genes: Protein biosynthesis > organelle machinery > mitochondrial ribosome > large ribosomal subunit proteome (15); Protein biosynthesis > organelle machinery > mitochondrial ribosome > small ribosomal subunit proteome (7)

Protein biosynthesis > organelle machinery > mitochondrial ribosome > large ribosomal subunit proteome (15):
- MCO12G023
- MCO09G527
- MCO15G212
- MCO01G044
- MCO05G392
- MCO02G150
- MCO16G455
- MCO07G577
- MCO13G165
- MCO07G681
- MCO07G289
- MCO12G337
- MCO11G885
- MCO15G004
- MCO04G432

Protein biosynthesis > organelle machinery > mitochondrial ribosome > small ribosomal subunit proteome (7):
MCO11G545, MCO01G196, MCO04G088, MCO14G513, MCO07G131, MCO02G196, MCO05G682
